FMN biosynthesis in Shuttleworthella satelles DSM 14600

Class: Cofactor biosynthesis. Proteins placed by automatic annotation (unreviewed entries).

Sub-pathway: FMN from riboflavin (ATP route)
Step 1 of 1: riboflavin kinase (EC 2.7.1.26); FAD synthase (EC 2.7.7.2). Genes: ribF (GCWU000342_01253, C4GBF2)
  riboflavin + ATP = FMN + ADP + H(+) [RHEA:14357]
  FMN + ATP + H(+) = FAD + diphosphate [RHEA:17237]
